Gluconeogenesis in Brevundimonas subvibrioides ATCC 15264

Class: Carbohydrate biosynthesis. Proteins placed by automatic annotation (unreviewed entries).

Member: phosphoenolpyruvate carboxykinase (GTP) (EC 4.1.1.32). Genes: pckG (Bresu_1476, D9QGH1)
  oxaloacetate + GTP = phosphoenolpyruvate + GDP + CO2 [RHEA:10388]
Member: glucose-6-phosphate isomerase (EC 5.3.1.9). Genes: pgi (Bresu_0193, D9QIY3)
  alpha-D-glucose 6-phosphate = beta-D-fructose 6-phosphate [RHEA:11816]
Member: triose-phosphate isomerase (EC 5.3.1.1). Genes: tpiA (Bresu_2137, D9QIW4)
  D-glyceraldehyde 3-phosphate = dihydroxyacetone phosphate [RHEA:18585]
